GSVIVG01002447001 targets
Vitis vinifera, PlantRegMap

Method: promoter scan with the factor's binding motif, no further support

Genes with the motif in their promoter (204):
GSVIVG01000287001, GSVIVG01000293001, GSVIVG01000303001, GSVIVG01000310001, GSVIVG01000401001, GSVIVG01000451001, GSVIVG01000594001, GSVIVG01000717001, GSVIVG01001086001, GSVIVG01001312001, GSVIVG01001735001, GSVIVG01001829001, GSVIVG01001831001, GSVIVG01001837001, GSVIVG01001839001, GSVIVG01002581001, GSVIVG01002674001, GSVIVG01003217001, GSVIVG01003463001, GSVIVG01003541001, GSVIVG01003637001, GSVIVG01003697001, GSVIVG01003711001, GSVIVG01003983001, GSVIVG01004113001,
GSVIVG01004458001, GSVIVG01004795001, GSVIVG01005254001, GSVIVG01005454001, GSVIVG01005816001, GSVIVG01005991001, GSVIVG01006370001, GSVIVG01007167001, GSVIVG01007444001, GSVIVG01007600001, GSVIVG01008003001, GSVIVG01008432001, GSVIVG01008511001, GSVIVG01008514001, GSVIVG01008564001, GSVIVG01009561001, GSVIVG01009579001, GSVIVG01009592001, GSVIVG01009601001, GSVIVG01009757001, GSVIVG01009810001, GSVIVG01010060001, GSVIVG01010355001, GSVIVG01010508001, GSVIVG01010555001,
GSVIVG01010614001, GSVIVG01010799001, GSVIVG01010862001, GSVIVG01011067001, GSVIVG01011258001, GSVIVG01011309001, GSVIVG01011351001, GSVIVG01011610001, GSVIVG01011970001, GSVIVG01012009001, GSVIVG01012011001, GSVIVG01012311001, GSVIVG01012357001, GSVIVG01012605001, GSVIVG01012650001, GSVIVG01012805001, GSVIVG01012807001, GSVIVG01013207001, GSVIVG01013554001, GSVIVG01013564001, GSVIVG01014092001, GSVIVG01014169001, GSVIVG01014318001, GSVIVG01014383001, GSVIVG01014501001,
GSVIVG01014553001, GSVIVG01014562001, GSVIVG01014767001, GSVIVG01015025001, GSVIVG01015039001, GSVIVG01015199001, GSVIVG01015208001, GSVIVG01015373001, GSVIVG01015409001, GSVIVG01015491001, GSVIVG01015506001, GSVIVG01015564001, GSVIVG01015850001, GSVIVG01015920001, GSVIVG01016282001, GSVIVG01016424001, GSVIVG01016476001, GSVIVG01016514001, GSVIVG01016597001, GSVIVG01016707001, GSVIVG01016733001, GSVIVG01016757001, GSVIVG01017784001, GSVIVG01017838001, GSVIVG01017897001,
GSVIVG01018329001, GSVIVG01018417001, GSVIVG01018750001, GSVIVG01019506001, GSVIVG01019778001, GSVIVG01019826001, GSVIVG01020040001, GSVIVG01020081001, GSVIVG01020120001, GSVIVG01020132001, GSVIVG01020145001, GSVIVG01020475001, GSVIVG01020701001, GSVIVG01021052001, GSVIVG01021068001, GSVIVG01021778001, GSVIVG01022111001, GSVIVG01022397001, GSVIVG01022427001, GSVIVG01022445001, GSVIVG01022452001, GSVIVG01022709001, GSVIVG01022891001, GSVIVG01023224001, GSVIVG01023340001,
GSVIVG01023344001, GSVIVG01024259001, GSVIVG01024953001, GSVIVG01025312001, GSVIVG01025466001, GSVIVG01025827001, GSVIVG01026105001, GSVIVG01026339001, GSVIVG01026440001, GSVIVG01026533001, GSVIVG01026556001, GSVIVG01027359001, GSVIVG01027506001, GSVIVG01027512001, GSVIVG01027559001, GSVIVG01027573001, GSVIVG01027615001, GSVIVG01027937001, GSVIVG01027993001, GSVIVG01028012001, GSVIVG01028224001, GSVIVG01029119001, GSVIVG01029311001, GSVIVG01030086001, GSVIVG01030138001,
GSVIVG01030180001, GSVIVG01030290001, GSVIVG01030449001, GSVIVG01030474001, GSVIVG01030482001, GSVIVG01030667001, GSVIVG01030692001, GSVIVG01030714001, GSVIVG01030779001, GSVIVG01030865001, GSVIVG01031037001, GSVIVG01031090001, GSVIVG01031295001, GSVIVG01031301001, GSVIVG01031536001, GSVIVG01031593001, GSVIVG01031601001, GSVIVG01031614001, GSVIVG01031907001, GSVIVG01032048001, GSVIVG01032239001, GSVIVG01032398001, GSVIVG01032586001, GSVIVG01032727001, GSVIVG01032751001,
GSVIVG01032818001, GSVIVG01032877001, GSVIVG01033095001, GSVIVG01033372001, GSVIVG01033400001, GSVIVG01033485001, GSVIVG01033677001, GSVIVG01034093001, GSVIVG01034162001, GSVIVG01034287001, GSVIVG01034372001, GSVIVG01034759001, GSVIVG01035027001, GSVIVG01035030001, GSVIVG01035488001, GSVIVG01036210001, GSVIVG01036483001, GSVIVG01036507001, GSVIVG01036627001, GSVIVG01036628001, GSVIVG01036876001, GSVIVG01037349001, GSVIVG01037435001, GSVIVG01037618001, GSVIVG01038274001,
GSVIVG01038307001, GSVIVG01038491001, GSVIVG01038543001, GSVIVG01038672001
